Oxidative phosphorylation in Aliigemmobacter aestuarii

Class: Energy metabolism. Proteins placed by automatic annotation (unreviewed entries).

Member: cytochrome-c oxidase (EC 7.1.1.9). Genes: ctaD (E7811_14550, A0A4S3MKD5), ccoN (E7811_09340, A0A4S3MM45)
  4 Fe(II)-[cytochrome c] + O2 + 8 H(+)(in) = 4 Fe(III)-[cytochrome c] + 2 H2O + 4 H(+)(out) [RHEA:11436]
Other members. Genes: ccoP (E7811_09325, A0A4S3MMK9)
